Organism: Miscanthus sinensis
Source: MapMan bin assignment (PLAZA 5.0)

Genes assigned to this bin (2):
- Misin01G192800
- Misin02G183700

MapMan bin: RNA biosynthesis > DNA-dependent RNA polymerase (Pol) complexes > Pol I catalytic components > subunit 2
Identifier: 15.1.1.2
Parent bin: RNA biosynthesis > DNA-dependent RNA polymerase (Pol) complexes > Pol I catalytic components
